# Fructose and mannose metabolism - Alicyclobacillus fastidiosus
KEGG pathway afas00051
Organism: Alicyclobacillus fastidiosus (Prokaryotes > Bacteria > Bacilli > Alicyclobacillus)
Projected from a reference pathway through KEGG orthologs, so not all of it need apply to this organism.
Class: Metabolism > Carbohydrate metabolism

[Reactions]
D-Fructose 6-phosphate <=> D-Mannose 6-phosphate. D-Mannose 6-phosphate <=> D-Fructose 6-phosphate (R00772, EC 5.3.1.8). Catalysed by mannose-6-phosphate isomerase: NZD89_09570.
GDP-mannose => GDP-4-dehydro-6-deoxy-D-mannose. GDP-mannose <=> GDP-4-dehydro-6-deoxy-D-mannose + H2O (R00888, EC 4.2.1.47). Catalysed by GDPmannose 4,6-dehydratase: gmd (NZD89_15955), NZD89_16095.
D-Fructose => D-Fructose 6-phosphate. ATP + D-Fructose <=> ADP + D-Fructose 6-phosphate (R00760, EC 2.7.1.4). Catalysed by fructokinase: NZD89_24075.
D-Fructose 6-phosphate => D-Fructose 1,6-bisphosphate. ATP + D-Fructose 6-phosphate <=> ADP + D-Fructose 1,6-bisphosphate (R00756, EC 2.7.1.11). Catalysed by 6-phosphofructokinase 1: pfkA (NZD89_09640).
D-Fructose 1,6-bisphosphate => D-Fructose 6-phosphate. D-Fructose 1,6-bisphosphate + H2O <=> D-Fructose 6-phosphate + Orthophosphate (R00762, EC 3.1.3.11). Catalysed by fructose-1,6-bisphosphatase II: glpX (NZD89_21840).
D-Fructose 1,6-bisphosphate <=> D-Glyceraldehyde 3-phosphate. D-Fructose 1,6-bisphosphate <=> Glycerone phosphate + D-Glyceraldehyde 3-phosphate (R01068, EC 4.1.2.13). Catalysed by fructose-bisphosphate aldolase, class I: NZD89_09645.
D-Glyceraldehyde 3-phosphate <=> Glycerone phosphate (R01015, EC 5.3.1.1). Catalysed by triosephosphate isomerase (TIM): tpiA (NZD89_25010).
D-Fructose 1-phosphate <=> Glycerone phosphate + D-Glyceraldehyde (R02568, EC 4.1.2.13). Catalysed by fructose-bisphosphate aldolase, class I: NZD89_09645.
D-Fructose => D-Fructose 1-phosphate. Protein N(pi)-phospho-L-histidine + D-Fructose <=> Protein histidine + D-Fructose 1-phosphate (R03232, EC 2.7.1.202). Catalysed by fructose PTS system EIIA component: NZD89_22045; fructose PTS system EIIBC or EIIC component: NZD89_22025.
L-Rhamnose <=> L-Rhamnulose (R02437, EC 5.3.1.14). Catalysed by L-rhamnose isomerase / sugar isomerase: rhaI (NZD89_13560).
L-Rhamnulose => L-Rhamnulose 1-phosphate. ATP + L-Rhamnulose <=> ADP + L-Rhamnulose 1-phosphate (R03014, EC 2.7.1.5). Catalysed by rhamnulokinase: NZD89_13550.
D-Sorbitol <=> D-Fructose. D-Sorbitol + NAD+ <=> D-Fructose + NADH + H+ (R00875, EC 1.1.1.14). Catalysed by L-iditol 2-dehydrogenase: NZD89_04470, NZD89_05860.
alpha-D-Glucose <=> D-Fructose (R00878, EC 5.3.1.5). Catalysed by xylose isomerase: xylA (NZD89_05855).
D-Allose 6-phosphate <=> D-Allulose 6-phosphate (R09030, EC 5.3.1.6). Catalysed by ribose 5-phosphate isomerase B: rpiB (NZD89_23655), rpiB (NZD89_28420).
L-Fucono-1,5-lactone => L-Fuconate. L-Fucono-1,5-lactone + H2O <=> L-Fuconate (R10689, EC 3.1.1.120). Catalysed by L-fucono-1,5-lactonase: NZD89_14035.
alpha-L-Fucopyranose <=> beta-L-Fucopyranose (R10764, EC 5.1.3.29). Catalysed by L-fucose mutarotase: fucU (NZD89_15600), NZD89_15610.
D-Mannitol 1-phosphate <=> D-Fructose 6-phosphate. D-Mannitol 1-phosphate + NAD+ <=> D-Fructose 6-phosphate + NADH + H+ (R00758, EC 1.1.1.17). Catalysed by mannitol-1-phosphate 5-dehydrogenase: NZD89_03575.
Mannitol => D-Mannitol 1-phosphate. Protein N(pi)-phospho-L-histidine + Mannitol <=> Protein histidine + D-Mannitol 1-phosphate (R02704, EC 2.7.1.197). Catalysed by mannitol PTS system EIIA component: NZD89_03570; mannitol PTS system EIICBA or EIICB component: NZD89_03560.
